# Protein homeostasis > ubiquitin-proteasome system > ubiquitin-fold protein conjugation > ubiquitin conjugation (ubiquitylation) > polyubiquitination > Ubc13-Uev1 conjugating E2 complex > component Ubc13

Organism: Glycine max
Source: MapMan bin assignment (PLAZA 5.0)

Genes assigned to this bin (4):
- LOC100305813 (uncharacterized LOC100305813)
- LOC100499900 (ubiquitin-conjugating enzyme E2)
- LOC100500474 (uncharacterized LOC100500474)
- LOC100782328 (ubiquitin-conjugating enzyme E2 7)

Identifier: 19.2.2.1.5.1.1
Parent bin: Protein homeostasis > ubiquitin-proteasome system > ubiquitin-fold protein conjugation > ubiquitin conjugation (ubiquitylation) > polyubiquitination > Ubc13-Uev1 conjugating E2 complex
